A KEGG organism pathway
Organism: Cellulomonas wangsupingiae (Prokaryotes > Bacteria > Actinomycetota > Cellulomonas)
Genes are placed on KEGG's reference pathway by orthology. The organism may not use every step.

Reaction sequence 1
Step 1: L-Aspartate => 4-Phospho-L-aspartate. ATP + L-Aspartate <=> ADP + 4-Phospho-L-aspartate (R00480, EC 2.7.2.4). Catalysed by aspartate kinase: NP075_16620.
Step 2: 4-Phospho-L-aspartate => L-Aspartate 4-semialdehyde. L-Aspartate 4-semialdehyde + Orthophosphate + NADP+ <=> 4-Phospho-L-aspartate + NADPH + H+ (R02291, EC 1.2.1.11). Catalysed by aspartate-semialdehyde dehydrogenase: NP075_16615.
Step 3: L-Aspartate 4-semialdehyde <=> L-Homoserine. L-Homoserine + NAD+ <=> L-Aspartate 4-semialdehyde + NADH + H+ (R01773, EC 1.1.1.3). Catalysed by homoserine dehydrogenase: NP075_05405. Alternatively: L-Homoserine + NADP+ <=> L-Aspartate 4-semialdehyde + NADPH + H+ (R01775, EC 1.1.1.3). Catalysed by homoserine dehydrogenase: NP075_05405.
Step 4: L-Homoserine => O-Phospho-L-homoserine. ATP + L-Homoserine <=> ADP + O-Phospho-L-homoserine (R01771, EC 2.7.1.39). Catalysed by homoserine kinase: thrB (NP075_05415).
Step 5: O-Phospho-L-homoserine => L-Threonine. O-Phospho-L-homoserine + H2O <=> L-Threonine + Orthophosphate (R01466, EC 4.2.3.1). Catalysed by threonine synthase: thrC (NP075_05410).

Reaction sequence 2
Step 1: 3-Phospho-D-glycerate <=> 3-Phosphonooxypyruvate. 3-Phospho-D-glycerate + NAD+ <=> 3-Phosphonooxypyruvate + NADH + H+ (R01513, EC 1.1.1.95). Catalysed by D-3-phosphoglycerate dehydrogenase / 2-oxoglutarate reductase: serA (NP075_08025), NP075_15620.
Step 2: 3-Phosphonooxypyruvate <=> O-Phospho-L-serine. O-Phospho-L-serine + 2-Oxoglutarate <=> 3-Phosphonooxypyruvate + L-Glutamate (R04173, EC 2.6.1.52). Catalysed by phosphoserine aminotransferase: serC (NP075_04020).
Step 3: O-Phospho-L-serine => L-Serine. O-Phospho-L-serine + H2O <=> L-Serine + Orthophosphate (R00582, EC 3.1.3.3). Catalysed by phosphoserine phosphatase: serB (NP075_08625).

Reaction sequence 3
Step 1: Glycine + Lipoylprotein <=> [Protein]-S8-aminomethyldihydrolipoyllysine + CO2 (R03425, EC 1.4.4.2). Catalysed by glycine cleavage system P protein (glycine dehydrogenase): gcvP (NP075_00455).
Step 2: [Protein]-S8-aminomethyldihydrolipoyllysine + Tetrahydrofolate <=> Dihydrolipoylprotein + 5,10-Methylenetetrahydrofolate + Ammonia (R04125, EC 2.1.2.10). Catalysed by glycine cleavage system T protein (aminomethyltransferase): gcvT (NP075_00460).
Step 3: Dihydrolipoylprotein => Lipoylprotein. Dihydrolipoylprotein + NAD+ <=> Lipoylprotein + NADH + H+ (R03815, EC 1.8.1.4). Catalysed by dihydrolipoyl dehydrogenase: lpdA (NP075_11070).
Step 4: From the substrate of step 2: Glycine + Tetrahydrofolate => Ammonia + 5,10-Methylenetetrahydrofolate. Glycine + Tetrahydrofolate + NAD+ <=> 5,10-Methylenetetrahydrofolate + Ammonia + CO2 + NADH + H+ (R01221, EC 1.4.1.27). Catalysed by glycine cleavage system P protein (glycine dehydrogenase): gcvP; dihydrolipoyl dehydrogenase: lpdA; glycine cleavage system T protein (aminomethyltransferase): gcvT; glycine cleavage system H protein: gcvH (NP075_00465).

Further reactions
- Glycine <=> L-Serine. 5,10-Methylenetetrahydrofolate + Glycine + H2O <=> Tetrahydrofolate + L-Serine (R00945, EC 2.1.2.1). Catalysed by glycine hydroxymethyltransferase: NP075_13055.
- L-Serine => Pyruvate. L-Serine <=> Pyruvate + Ammonia (R00220, EC 4.3.1.19). Catalysed by threonine dehydratase: ilvA (NP075_04860).
- L-Serine + L-Homocysteine => L-Cystathionine. L-Serine + L-Homocysteine <=> L-Cystathionine + H2O (R01290, EC 4.2.1.22). Catalysed by cystathionine beta-synthase: NP075_04770.
- Betaine aldehyde => Betaine. Betaine aldehyde + NAD+ + H2O <=> Betaine + NADH + 2 H+ (R02565, EC 1.2.1.8). Catalysed by betaine-aldehyde dehydrogenase: NP075_07660.
- Betaine aldehyde => Betaine. Betaine aldehyde + NADP+ + H2O <=> Betaine + NADPH + 2 H+ (R02566, EC 1.2.1.8). Catalysed by betaine-aldehyde dehydrogenase: NP075_07660.
- L-2,4-Diaminobutanoate => 1,3-Diaminopropane. L-2,4-Diaminobutanoate <=> 1,3-Diaminopropane + CO2 (R07650, EC 4.1.1.86). Catalysed by L-2,4-diaminobutyrate decarboxylase: NP075_01010.
- L-Threonine <=> Glycine. L-Threonine <=> Glycine + Acetaldehyde (R00751, EC 4.1.2.48). Catalysed by threonine aldolase: NP075_09895.
- Glycine <=> L-Allothreonine. L-Allothreonine <=> Glycine + Acetaldehyde (R06171, EC 4.1.2.48). Catalysed by threonine aldolase: NP075_09895.
- L-Threonine => 2-Oxobutanoate. L-Threonine <=> 2-Oxobutanoate + Ammonia (R00996, EC 4.3.1.19). Catalysed by threonine dehydratase: ilvA.
- L-Serine <=> D-Serine (R00589, EC 5.1.1.10). Catalysed by amino-acid racemase: NP075_04790.
- L-Serine => L-Cysteine. L-Serine + Hydrogen sulfide <=> L-Cysteine + H2O (R00891, EC 4.2.1.22). Catalysed by cystathionine beta-synthase: NP075_04770.
- L-Serine => L-Tryptophan. L-Serine + Indoleglycerol phosphate <=> L-Tryptophan + D-Glyceraldehyde 3-phosphate + H2O (R02722, EC 4.2.1.20). Catalysed by tryptophan synthase alpha chain: trpA (NP075_10390); tryptophan synthase beta chain: trpB (NP075_10395); tryptophan synthase beta chain: NP075_08345.
- D-Glycerate => 2-Phospho-D-glycerate. D-Glycerate + ATP <=> 2-Phospho-D-glycerate + ADP (R08572, EC 2.7.1.165). Catalysed by glycerate 2-kinase: NP075_03835, NP075_10995.
- 2-Phospho-D-glycerate <=> 3-Phospho-D-glycerate (R01518, EC 5.4.2.11). Catalysed by 2,3-bisphosphoglycerate-dependent phosphoglycerate mutase: NP075_03315.

The pathway described above: Glycine, serine and threonine metabolism - Cellulomonas wangsupingiae
KEGG pathway cwn00260
Class: Metabolism > Amino acid metabolism

Modules complete in this genome
- Serine biosynthesis, glycerate-3P => serine (M00020)
- Threonine biosynthesis, aspartate => homoserine => threonine (M00018)
- Glycine cleavage system (M00621)
